A KEGG organism pathway
Organism: Paeniglutamicibacter sp. Y32M11 (Prokaryotes > Bacteria > Actinomycetota > Paeniglutamicibacter)
The steps and any description are KEGG's general ones. This genome's genes are matched to them by orthology.

[Reactions]
- di-trans,poly-cis-Undecaprenyl diphosphate => di-trans,poly-cis-Undecaprenyl phosphate. di-trans,poly-cis-Undecaprenyl diphosphate + H2O <=> di-trans,poly-cis-Undecaprenyl phosphate + Orthophosphate (R05627, EC 3.6.1.27). Catalysed by undecaprenyl-diphosphatase: KUF55_09550.
- UDP-N-acetyl-D-glucosamine + di-trans,poly-cis-Undecaprenyl phosphate => N-Acetyl-alpha-D-glucosaminyl-diphospho-ditrans,octacis-undecaprenol. UDP-N-acetyl-D-glucosamine + di-trans,poly-cis-Undecaprenyl phosphate <=> N-Acetyl-alpha-D-glucosaminyl-diphospho-ditrans,octacis-undecaprenol + UMP (R12859, EC 2.7.8.33). Catalysed by UDP-GlcNAc:undecaprenyl-phosphate/decaprenyl-phosphate GlcNAc-1-phosphate transferase: KUF55_11305.
- PolyGroP-WTA + UDP-D-glucose => alpha-Glycosylated WTA. n UDP-D-glucose + PolyGroP-WTA <=> n UDP + alpha-Glycosylated WTA (R12862, EC 2.4.1.52). Catalysed by poly(glycerol-phosphate) alpha-glucosyltransferase: KUF55_10290, KUF55_10370.
- UDP-D-glucose + 1,2-Diacyl-sn-glycerol => beta-Glc-DAG. UDP-D-glucose + 1,2-Diacyl-sn-glycerol <=> UDP + beta-Glc-DAG (R12898, EC 2.4.1.315). Catalysed by processive 1,2-diacylglycerol beta-glucosyltransferase: KUF55_05120.
- UDP-D-glucose + beta-Glc-DAG => Glc2-DAG. UDP-D-glucose + beta-Glc-DAG <=> UDP + Glc2-DAG (R12899, EC 2.4.1.315). Catalysed by processive 1,2-diacylglycerol beta-glucosyltransferase: KUF55_05120.

[Other genes on the map]
- KUF55_03880: LCP family protein [K01005; EC 2.7.8.-]

Name of this pathway: Teichoic acid biosynthesis - Paeniglutamicibacter sp. Y32M11
KEGG pathway paey00552
Class: Metabolism > Glycan biosynthesis and metabolism
